Lysine metabolism in Sphingomonas indica Dd16
Subsystem of EMBL GEMs Sphingomonas indica Dd16, a genome-scale metabolic model of Sphingomonas indica Dd16. It holds 12 reactions and 6 genes.
The model file names no subsystems; reactions are grouped by the subsystem or pathway that their identifiers have in BiGG, VMH, KEGG or MetaCyc, so a group may be only a fragment of its pathway.

1. 2 aminoadipate transaminase (AATA), EC 2.6.1.39
   L-Glutamate + 2 Oxoadipate <-> 2-Oxoglutarate + L 2 Aminoadipate  (cytosol)

2. D Lysine2 oxoglutarate aminotransferase (DLYSOXGAT)
   2-Oxoglutarate + D-Lysine <-> D-Glutamate + 6-Amino-2-oxohexanoate  (cytosol)
   Genes: WP_085218430.1

3. PPD2CSPp spontaneous cyclization reaction (AOXHEXCYCL)
   6-Amino-2-oxohexanoate <-> H2O + Delta1-Piperideine-2-carboxylate  (cytosol)

4. L PipecolateNADP 2 oxidoreductase (1PPDCRc), EC 1.5.1.21
   H+ + NADPH + Delta1-Piperideine-2-carboxylate -> NADP+ + L-Pipecolate  (cytosol)

5. L Pipecolateoxygen 1 6 oxidoreductase (LPCOXc), EC 1.5.3.7
   O2 + L-Pipecolate -> H+ + Hydrogen peroxide + 2,3,4,5-Tetrahydropyridine-2-carboxylate  (cytosol)
   Genes: WP_085218256.1

6. AAPSAS (AADSACYCL), EC 1.2.1.31, 1.4.1.18
   H+ + H2O + 2,3,4,5-Tetrahydropyridine-2-carboxylate <-> L 2 Aminoadipate 6 semialdehyde  (cytosol)

7. L-aminoadipate-semialdehyde dehydrogenase (NADH) (AASAD3), EC 1.2.1.31
   H2O + NAD+ + L 2 Aminoadipate 6 semialdehyde -> 2 H+ + NADH + L 2 Aminoadipate  (cytosol)
   Genes: WP_085218520.1

8. D Lysinepyruvate aminotransferase (DLYSPYRAT)
   Pyruvate + D-Lysine <-> D-Alanine + 6-Amino-2-oxohexanoate  (cytosol)
   Genes: WP_085218430.1

9. Lysine racemase (LYSRC), EC 5.1.1.9
   L-Lysine <-> D-Lysine  (cytosol)

10. 2 Oxoadipatelipoamde 2 oxidoreductase decarboxylating and acceptor succinylating (OXOADLR), EC 1.2.4.2
   H+ + 2 Oxoadipate + Lipoamide -> CO2 + S-Glutaryldihydrolipoamide  (cytosol)
   Genes: WP_085217811.1

11. Glutaryl CoAdihydrolipoamide S succinyltransferase (GLCOASYNT), EC 2.3.1.61
   CoA + S-Glutaryldihydrolipoamide -> Dihydrolipoamide + Glutaryl-CoA  (cytosol)
   Genes: WP_085217810.1

12. Glutaryl-CoA dehydrogenase (citosol) (GLUTCOADHc), EC 1.3.99.7
   FAD + H+ + Glutaryl-CoA -> Crotonoyl-CoA + CO2 + FADH2  (cytosol)
   Genes: WP_085219040.1